2-deoxy-D-ribose 1-phosphate degradation in Pseudomonas frederiksbergensis

Class: Carbohydrate degradation. Proteins placed by automatic annotation (unreviewed entries).

Sub-pathway: D-glyceraldehyde 3-phosphate and acetaldehyde from 2-deoxy-alpha-D-ribose 1-phosphate
Step 2 of 2: deoxyribose-phosphate aldolase (EC 4.1.2.4). Genes: deoC (BK666_21505, A0A423K054)
  2-deoxy-D-ribose 5-phosphate = D-glyceraldehyde 3-phosphate + acetaldehyde [RHEA:12821]
